A KEGG organism pathway
Organism: Paraburkholderia caledonica (Prokaryotes > Bacteria > Betaproteobacteria > Paraburkholderia)
Projected from a reference pathway through KEGG orthologs, so not all of it need apply to this organism.
Only part of this genome's gene assignments is listed here.

## Reaction sequence 1
Step 1: Pyruvate + Thiamin diphosphate => 2-(alpha-Hydroxyethyl)thiamine diphosphate. Pyruvate + Thiamin diphosphate <=> 2-(alpha-Hydroxyethyl)thiamine diphosphate + CO2 (R00014, EC 1.2.4.1). Catalysed by pyruvate dehydrogenase E1 component: aceE (CUJ87_05570), CUJ87_17265.
Step 2: 2-(alpha-Hydroxyethyl)thiamine diphosphate + Enzyme N6-(lipoyl)lysine <=> [Dihydrolipoyllysine-residue acetyltransferase] S-acetyldihydrolipoyllysine + Thiamin diphosphate (R03270, EC 1.2.4.1). Catalysed by pyruvate dehydrogenase E1 component: aceE, CUJ87_17265.
Step 3: [Dihydrolipoyllysine-residue acetyltransferase] S-acetyldihydrolipoyllysine => Acetyl-CoA + Enzyme N6-(dihydrolipoyl)lysine. Acetyl-CoA + Enzyme N6-(dihydrolipoyl)lysine <=> CoA + [Dihydrolipoyllysine-residue acetyltransferase] S-acetyldihydrolipoyllysine (R02569, EC 2.3.1.12). Catalysed by pyruvate dehydrogenase E2 component (dihydrolipoyllysine-residue acetyltransferase): aceF (CUJ87_05575), aceF (CUJ87_32565).
- Alternative to steps 1-3: Pyruvate => Acetyl-CoA. Pyruvate + CoA + NAD+ <=> Acetyl-CoA + CO2 + NADH + H+ (R00209, EC 1.2.1.104). Catalysed by pyruvate dehydrogenase E1 component: aceE, CUJ87_17265; dihydrolipoyl dehydrogenase: lpdA (CUJ87_05580), lpdA (CUJ87_09650), lpdA (CUJ87_32560); pyruvate dehydrogenase E2 component (dihydrolipoyllysine-residue acetyltransferase): aceF.
Step 4: Enzyme N6-(dihydrolipoyl)lysine <=> Enzyme N6-(lipoyl)lysine. Enzyme N6-(dihydrolipoyl)lysine + NAD+ <=> Enzyme N6-(lipoyl)lysine + NADH + H+ (R07618, EC 1.8.1.4). Catalysed by dihydrolipoyl dehydrogenase: lpdA.

## Reaction sequence 2
Step 1: Glycine + Lipoylprotein <=> [Protein]-S8-aminomethyldihydrolipoyllysine + CO2 (R03425, EC 1.4.4.2). Catalysed by glycine cleavage system P protein (glycine dehydrogenase): gcvP (CUJ87_16850).
Step 2: [Protein]-S8-aminomethyldihydrolipoyllysine + Tetrahydrofolate <=> Dihydrolipoylprotein + 5,10-Methylenetetrahydrofolate + Ammonia (R04125, EC 2.1.2.10). Catalysed by glycine cleavage system T protein (aminomethyltransferase): gcvT (CUJ87_16840).
Step 3: Dihydrolipoylprotein <=> Lipoylprotein. Dihydrolipoylprotein + NAD+ <=> Lipoylprotein + NADH + H+ (R03815, EC 1.8.1.4). Catalysed by dihydrolipoyl dehydrogenase: lpdA.
Step 4: From the substrate of step 2: Glycine + Tetrahydrofolate => Ammonia + 5,10-Methylenetetrahydrofolate. Glycine + Tetrahydrofolate + NAD+ <=> 5,10-Methylenetetrahydrofolate + Ammonia + CO2 + NADH + H+ (R01221, EC 1.4.1.27). Catalysed by glycine cleavage system P protein (glycine dehydrogenase): gcvP; dihydrolipoyl dehydrogenase: lpdA; glycine cleavage system T protein (aminomethyltransferase): gcvT; glycine cleavage system H protein: gcvH (CUJ87_16845).

## Reaction sequence 3 (genes listed for only part of it)
Step 1: Octanoyl-[acp] => [Lipoyl-carrier protein E2]-N6-octanoyl-L-lysine. Reaction R12427.
Step 2: [Lipoyl-carrier protein E2]-N6-octanoyl-L-lysine => Enzyme N6-(dihydrolipoyl)lysine. [Lipoyl-carrier protein E2]-N6-octanoyl-L-lysine + [Fe-S] cluster scaffold protein carrying a [4Fe-4S]2+ cluster + 2 S-Adenosyl-L-methionine + 2 Reduced [2Fe-2S] ferredoxin + 8 H+ <=> Enzyme N6-(dihydrolipoyl)lysine + [Fe-S] cluster scaffold protein + 2 Hydrogen sulfide + 4 Fe2+ + 2 L-Methionine + 2 5'-Deoxyadenosine + 2 Oxidized [2Fe-2S] ferredoxin (R12423, EC 2.8.1.8). Catalysed by lipoyl synthase: lipA (CUJ87_01255).
Step 3: From the substrate of step 1: Octanoyl-[acp] => [Glycine cleavage system H]-N6-octanoyl-L-lysine. Reaction R12428.
Step 4: [Glycine cleavage system H]-N6-octanoyl-L-lysine => Dihydrolipoylprotein. [Glycine cleavage system H]-N6-octanoyl-L-lysine + [Fe-S] cluster scaffold protein carrying a [4Fe-4S]2+ cluster + 2 S-Adenosyl-L-methionine + 2 Reduced [2Fe-2S] ferredoxin + 8 H+ <=> Dihydrolipoylprotein + [Fe-S] cluster scaffold protein + 2 Hydrogen sulfide + 4 Fe2+ + 2 L-Methionine + 2 5'-Deoxyadenosine + 2 Oxidized [2Fe-2S] ferredoxin (R12424, EC 2.8.1.8). Catalysed by lipoyl synthase: lipA.

## Further reactions
- [Dihydrolipoyllysine-residue succinyltransferase] S-glutaryldihydrolipoyllysine => Enzyme N6-(dihydrolipoyl)lysine + Glutaryl-CoA. Glutaryl-CoA + Enzyme N6-(dihydrolipoyl)lysine <=> CoA + [Dihydrolipoyllysine-residue succinyltransferase] S-glutaryldihydrolipoyllysine (R02571, EC 2.3.1.61). Catalysed by 2-oxoglutarate dehydrogenase E2 component (dihydrolipoamide succinyltransferase): CUJ87_09655.
- [Dihydrolipoyllysine-residue succinyltransferase] S-succinyldihydrolipoyllysine => Succinyl-CoA + Enzyme N6-(dihydrolipoyl)lysine. Succinyl-CoA + Enzyme N6-(dihydrolipoyl)lysine <=> CoA + [Dihydrolipoyllysine-residue succinyltransferase] S-succinyldihydrolipoyllysine (R02570, EC 2.3.1.61). Catalysed by 2-oxoglutarate dehydrogenase E2 component (dihydrolipoamide succinyltransferase): CUJ87_09655.

This pathway is Lipoic acid metabolism - Paraburkholderia caledonica.
KEGG pathway pcj00785
Class: Metabolism > Metabolism of cofactors and vitamins

## Modules complete in this genome
- Glycine cleavage system (M00621)
- Pyruvate oxidation, pyruvate => acetyl-CoA (M00307)
- Lipoic acid biosynthesis, plants and bacteria, octanoyl-ACP => dihydrolipoyl-E2/H (M00881)
